Saccharomyces cerevisiae YJM1592

Carbohydrate-active enzymes of this genome, by CAZy family (locus or protein name [GenBank protein]).
Taxonomy ID: 1294387
Lineage: cellular organisms; Eukaryota; Opisthokonta; Fungi; Dikarya; Ascomycota; saccharomyceta; Saccharomycotina; Saccharomycetes; Saccharomycetales; Saccharomycetaceae; Saccharomyces; Saccharomyces cerevisiae
Glycoside Hydrolases (GH) in 53 proteins; GlycosylTransferases (GT) in 64 proteins; Carbohydrate Esterases (CE) in 2 proteins; Auxiliary Activitys (AA) in 6 proteins; Carbohydrate-Binding Modules (CBM) in 15 proteins

GH5
  H835_YJM1592B00164 [AJP90381.1]
  H835_YJM1592I00180 [AJR53745.1]
  H835_YJM1592O00358 (Spr1) [AJU14622.1]
  H835_YJM1592D00491 (Exg2) [AJV20333.1]
  H835_YJM1592L05129 (Exg1) [AJV71415.1]
GH13
  H835_YJM1592B00408 (Mal32) [AJP90616.1]
  H835_YJM1592J00005 (Ima5) [AJR75215.1]
  H835_YJM1592J00002 (Ima4) (fragment) [AJR75544.1]
  H835_YJM1592G00539 (Ima1) [AJS08925.1]
GH13+GH133
  H835_YJM1592P00455 (Gdb1) [AJV95256.1]
GH15
  H835_YJM1592I00075 (Sga1) [AJR53650.1]
GH16
  H835_YJM1592G00390 (Skn1) [AJS08793.1]
  H835_YJM1592G00442 (Crh1) [AJS08835.1]
  H835_YJM1592P00428 (Kre6) [AJV95231.1]
GH17
  H835_YJM1592G00534 (Bgl2) [AJS08920.1]
  H835_YJM1592G00218 (Scw11) [AJS08639.1]
  H835_YJM1592G00531 (Scw4) [AJS08917.1]
  H835_YJM1592M00464 (Scw10) [AJT00998.1]
GH18
  H835_YJM1592D00600 (Cts2) [AJV20430.1]
GH18+CBM19
  H835_YJM1592L05116 (Cts1) [AJV71402.1]
GH31
  H835_YJM1592B00336 (Rot2) [AJP90548.1]
GH32
  H835_YJM1592I00008 (Suc2) [AJR53588.1]
GH37
  H835_YJM1592B00109 (Nth2) [AJP90332.1]
  H835_YJM1592D00238 (Nth1) [AJV20097.1]
GH38
  H835_YJM1592G00092 (Ams1) [AJS08528.1]
GH47
  H835_YJM1592J00344 (Mns1) [AJR75520.1]
  H835_YJM1592H00266 (Mnl1) [AJU25349.1]
  H835_YJM1592L00117 (Mnl2) [AJV71212.1]
GH63
  H835_YJM1592G00219 (Cwh41) [AJS08640.1]
GH65
  H835_YJM1592P00299 (Ath1) [AJV95116.1]
GH72
  H835_YJM1592M00367 (Gas3) [AJT00907.1]
  H835_YJM1592O00136 (Gas5) [AJU14424.1]
  H835_YJM1592O00032 (Gas4) [AJU14331.1]
GH72+CBM43
  H835_YJM1592M00466 (Gas1) [AJT01000.1]
  H835_YJM1592L05174 (Gas2) [AJV71450.1]
GH76
  H835_YJM1592M00391 (Dfg5) [AJT00930.1]
  H835_YJM1592K00177 (Dcw1) [AJS56714.1]
GH81
  H835_YJM1592N00398 (Dse4) [AJT34584.1]
  H835_YJM1592L00197 (Acf2) [AJV71286.1]
GH132
  H835_YJM1592I00049 (Sim1) [AJR53628.1]
  H835_YJM1592J00097 (Nca3) [AJR75302.1]
  H835_YJM1592M00399 [AJT00937.1]
  H835_YJM1592N00259 (Sun4) [AJT34465.1]
  H835_YJM1592K00267 (Uth1) [AJS56796.1]
GHnc
  H835_YJM1592B00187 (Ecm33) [AJP90403.1]
  H835_YJM1592C00024 (Sps22) [AJQ43218.1]
  H835_YJM1592M00347 [AJT00888.1]
  H835_YJM1592D00291 (Pst1) [AJV20144.1]
  H835_YJM1592D00745 (Sps2) [AJV20569.1]
GT1
  H835_YJM1592B00180 (Alg14) [AJP90396.1]
  H835_YJM1592G00199 (Alg13) [AJS08623.1]
  H835_YJM1592L05025 (Atg26) [AJV71318.1]
GT2
  H835_YJM1592B00130 (Chs3) [AJP90351.1]
  H835_YJM1592B00145 (Chs2) [AJP90364.1]
  H835_YJM1592N00136 (Chs1) [AJT34349.1]
  H835_YJM1592P00454 (Dpm1) [AJV95255.1]
  H835_YJM1592P00049 (Alg5) [AJV94879.1]
GT3
  H835_YJM1592F00078 (Gsy1) [AJV26164.1]
  H835_YJM1592L05089 (Gsy2) [AJV71376.1]
GT4
  H835_YJM1592G00180 (Alg2) [AJS08608.1]
  H835_YJM1592N00276 (Alg11) [AJT34479.1]
  H835_YJM1592P00101 (Spt14) [AJV94928.1]
GT8
  H835_YJM1592J00076 (Glg2) [AJR75281.1]
  H835_YJM1592O00484 (Gnt1) [AJU14736.1]
GT15
  H835_YJM1592B00306 (Ktr4) [AJP90520.1]
  H835_YJM1592B00314 (Ktr3) [AJP90528.1]
  H835_YJM1592I00090 (Ktr7) [AJR53662.1]
  H835_YJM1592J00074 (Yur1) [AJR75279.1]
  H835_YJM1592N00299 (Ktr5) [AJT34498.1]
  H835_YJM1592K00285 (Ktr2) [AJS56813.1]
  H835_YJM1592O00269 (Ktr1) [AJU14542.1]
  H835_YJM1592D00708 (Kre2) [AJV20533.1]
  H835_YJM1592P00222 (Ktr6) [AJV95043.1]
GT20
  H835_YJM1592B00234 (Tps1) [AJP90448.1]
  H835_YJM1592M00417 (Tps3) [AJT00953.1]
  H835_YJM1592M00034 (Tsl1) [AJT00607.1]
  H835_YJM1592D00312 (Tps2) [AJV20163.1]
GT22
  H835_YJM1592G00104 (Gpi10) [AJS08540.1]
  H835_YJM1592N00113 (Alg9) [AJT34326.1]
  H835_YJM1592N00358 (Alg12) [AJT34551.1]
  H835_YJM1592O00316 (Smp3) [AJU14583.1]
GT24
  H835_YJM1592O00497 (Kre5) [AJU14749.1]
GT32
  H835_YJM1592B00268 (Csh1) [AJP90482.1]
  H835_YJM1592J00290 (Hoc1) [AJR75469.1]
  H835_YJM1592G00208 (Och1) [AJS08630.1]
  H835_YJM1592P00218 (Sur1) [AJV95040.1]
GT33
  H835_YJM1592B00220 (Alg1) [AJP90434.1]
GT34
  H835_YJM1592J00033 (Mnn11) [AJR75241.1]
  H835_YJM1592D00475 (Mnn10) [AJV20317.1]
GT35
  H835_YJM1592P00431 (Gph1) [AJV95233.1]
GT39
  H835_YJM1592A00041 (Pmt2) [AJO98725.1]
  H835_YJM1592J00357 (Pmt4) [AJR75533.1]
  H835_YJM1592G00452 (Pmt6) [AJS08844.1]
  H835_YJM1592O00485 (Pmt3) [AJU14737.1]
  H835_YJM1592D00148 (Pmt5) [AJV20019.1]
  H835_YJM1592D00147 (Pmt1) [AJV20018.1]
GT48
  H835_YJM1592G00278 (Gsc2) [AJS08695.1]
  H835_YJM1592M00465 (Fks3) [AJT00999.1]
  H835_YJM1592L05173 (Fks1) [AJV71449.1]
GT50
  H835_YJM1592J00233 (Gpi14) [AJR75419.1]
GT57
  H835_YJM1592O00170 (Alg6) [AJU14452.1]
  H835_YJM1592O00237 (Alg8) [AJU14512.1]
GT58
  H835_YJM1592B00027 (Alg3) [AJP90255.1]
GT59
  H835_YJM1592G00482 (Die2) [AJS08871.1]
GT62
  H835_YJM1592M00017 (Van1) [AJT00593.1]
  H835_YJM1592P00225 (Mnn9) [AJV95046.1]
GT66
  H835_YJM1592G00223 (Stt3) [AJS08644.1]
GT71
  H835_YJM1592B00122 (Mnn2) [AJP90344.1]
  H835_YJM1592I00157 (Mnt3) [AJR53724.1]
  H835_YJM1592J00030 (Mnn5) [AJR75238.1]
  H835_YJM1592G00007 (Mnt2) [AJS08452.1]
  H835_YJM1592N00391 (Mnt4) [AJT34579.1]
GT76
  H835_YJM1592B00112 (Gpi18) [AJP90335.1]
CE4
  H835_YJM1592L05137 (Cda1) [AJV71421.1]
  H835_YJM1592L05139 (Cda2) [AJV71423.1]
AA1
  H835_YJM1592M00201 (Fet3) [AJT00752.1]
  H835_YJM1592D00730 (Gmc1) [AJV20555.1]
  H835_YJM1592F00016 (Fet5) [AJV26111.1]
AA6
  H835_YJM1592B00159 (Rfs1) [AJP90377.1]
  H835_YJM1592C00069 (Ycp4) [AJQ43258.1]
  H835_YJM1592D00267 (Pst2) [AJV20124.1]
CBM18+GH16
  H835_YJM1592L05047 (Crr1) [AJV71340.1]
  H835_YJM1592E00036 (Utr2) [AJU56966.1]
CBM21
  H835_YJM1592I00126 (Pig2) [AJR53696.1]
  H835_YJM1592O00345 (Gac1) [AJU14610.1]
  H835_YJM1592L05105 (Pig1) [AJV71391.1]
  H835_YJM1592E00144 (Gip2) [AJU57059.1]
CBM48
  H835_YJM1592G00054 (Sip2) [AJS08498.1]
  H835_YJM1592N00153 (Mdg1) [AJT34365.1]
  H835_YJM1592H00206 (Crp1) [AJU25293.1]
  H835_YJM1592P00090 (Uip4) [AJV94918.1]
  H835_YJM1592E00112 (Gal83) [AJU57030.1]
CBM48+GH13
  H835_YJM1592E00069 (Glc3) [AJU56993.1]